Organism: Hordeum vulgare
Source: MapMan bin assignment (PLAZA 5.0)

Glutamine-dependent synthetase (5):
Horvu_MOREX_1H01G597200, Horvu_MOREX_1H01G546800, Horvu_MOREX_4H01G308700, Horvu_MOREX_5H01G263200, Horvu_MOREX_3H01G082900

L-asparaginase (11):
Horvu_MOREX_3H01G404700, Horvu_MOREX_3H01G072400, Horvu_MOREX_5H01G688400, Horvu_MOREX_2H01G029000, Horvu_MOREX_4H01G183000, Horvu_MOREX_1H01G531500, Horvu_MOREX_2H01G703900, Horvu_MOREX_2H01G704000, Horvu_MOREX_4H01G307100, Horvu_MOREX_4H01G350000, Horvu_MOREX_5H01G382700

Aminotransaminase (1):
Horvu_MOREX_7H01G298800

Omega-amidase (2):
Horvu_MOREX_7H01G190200, Horvu_MOREX_4H01G441600

MapMan bin: Amino acid metabolism > biosynthesis > aspartate family > asparagine
Identifier: 4.1.2.1
Parent bin: Amino acid metabolism > biosynthesis > aspartate family
Child terms with annotated genes: Amino acid metabolism > biosynthesis > aspartate family > asparagine > glutamine-dependent asparagine synthetase (5); Amino acid metabolism > biosynthesis > aspartate family > asparagine > L-asparaginase (11); Amino acid metabolism > biosynthesis > aspartate family > asparagine > asparagine aminotransaminase (1); Amino acid metabolism > biosynthesis > aspartate family > asparagine > omega-amidase (2)
